# Amino acid metabolism > amino acid degradation > cysteine degradation > cysteine desulfhydrase *(LCD)

Organism: Solanum tuberosum
Source: MapMan bin assignment (Mercator4 v7, UniTato)

Genes assigned to this bin (2):
- Soltu.DM.01G025530
- Soltu.DM.05G005430

Identifier: 4.6.6.3
Parent bin: Amino acid metabolism > amino acid degradation > cysteine degradation
